Alpha-ribazole biosynthesis in Nitrospira lenta

Class: Nucleoside biosynthesis. Proteins placed by automatic annotation (unreviewed entries).

Sub-pathway: alpha-ribazole from 5,6-dimethylbenzimidazole
Step 1 of 2: nicotinate-nucleotide--dimethylbenzimidazole phosphoribosyltransferase (EC 2.4.2.21). Genes: cobT (NITLEN_70062, A0A330L955)
  5,6-dimethylbenzimidazole + nicotinate beta-D-ribonucleotide = alpha-ribazole 5'-phosphate + nicotinate + H(+) [RHEA:11196]
